Protein modification > lipidation > glycophosphatidylinositol (GPI) anchor addition > GPI transamidase complex > component PIG-K
Trifolium pratense, MapMan bin assignment (PLAZA 5.0)

Identifier: 18.3.4.2.1
Parent bin: Protein modification > lipidation > glycophosphatidylinositol (GPI) anchor addition > GPI transamidase complex

Genes assigned to this bin (2):
- TPR.G15315
- TPR.G3069
